Organism: Levilactobacillus bambusae. Proteins placed by automatic annotation (unreviewed entries).

Sub-pathway: D-ribose 5-phosphate from beta-D-ribopyranose
Step 1 of 2: D-ribose pyranase (EC 5.4.99.62). Genes: rbsD (DCM90_05305, A0A2V1MZF3), rbsD (DCM90_00345, A0A2V1N446)
  beta-D-ribopyranose = beta-D-ribofuranose [RHEA:25432]
Step 2 of 2: ribokinase (EC 2.7.1.15). Genes: rbsK (DCM90_00340, A0A2V1N086), rbsK (DCM90_05310, A0A2V1N2E4)
  D-ribose + ATP = D-ribose 5-phosphate + ADP + H(+) [RHEA:13697]

Not placed at a step:
Member: deoxyribokinase (EC 2.7.1.229). Genes: rbsK (DCM90_05320, A0A2V1MZA3)
  2-deoxy-D-ribose + ATP = 2-deoxy-D-ribose 5-phosphate + ADP + H(+) [RHEA:30871]

Pathway: D-ribose degradation (carbohydrate metabolism) in Levilactobacillus bambusae.
